EMBL GEMs Pseudomonas salegens CECT 8338: Murein Recycling
Organism: Pseudomonas salegens CECT 8338
24 reactions and 19 genes.
The model file names no subsystems; reactions are grouped by the subsystem or pathway that their identifiers have in BiGG, VMH, KEGG or MetaCyc, so a group may be only a fragment of its pathway.

1. Murein D,D-endopeptidase (murein5px4p) (periplasm) (MDDEP3pp)
   H2O + Two disacharide linked murein units, pentapeptide crosslinked tetrapeptide (A2pm->D-ala) (middle of chain) -> Two linked disacharide pentapeptide and tetrapeptide murein units (uncrosslinked, middle of chain)  (periplasm)
   Genes: WP_092385557.1

2. Murein D,D-endopeptidase (murein4px4px4p) (periplasm) (MDDEP4pp)
   H2O + Three disacharide linked murein units (tetrapeptide crosslinked tetrapeptide (A2pm->D-ala) & tetrapeptide corsslinked tetrapeptide (A2pm->D-ala)) (middle of chain) -> Three disacharide linked murein units (tetrapeptide crosslinked tetrapeptide (A2pm->D-ala), one uncrosslinked tetrapaptide) (middle of chain)  (periplasm)
   Genes: WP_092385557.1

3. Murein lytic transglycosylase (murein4px4p4p) (periplasm) (MLTGY4pp)
   Three disacharide linked murein units (tetrapeptide crosslinked tetrapeptide (A2pm->D-ala), one uncrosslinked tetrapaptide) (middle of chain) -> N-Acetyl-D-glucosamine(anhydrous)N-Acetylmuramyl-tetrapeptide + Two disacharide linked murein units, tetrapeptide corsslinked tetrapeptide (A2pm->D-ala) (middle of chain)  (periplasm)
   Genes: WP_092384871.1 or WP_092386462.1 or WP_092387002.1 or WP_092389612.1 or WP_092389819.1

4. GlcNAc-anhMurNAc tetrapeptide transport in via proton symport (periplasm) (AGM4Pt2pp)
   N-Acetyl-D-glucosamine(anhydrous)N-Acetylmuramyl-tetrapeptide [periplasm] + H+ [periplasm] -> N-Acetyl-D-glucosamine(anhydrous)N-Acetylmuramyl-tetrapeptide [cytosol] + H+ [cytosol]
   Genes: WP_092384465.1

5. N-Acetyl-D-glucosamine(anhydrous)N-Acetylmuramyl-tetrapeptide amidase (AGM4PA)
   N-Acetyl-D-glucosamine(anhydrous)N-Acetylmuramyl-tetrapeptide + H2O -> L-alanine-D-glutamate-meso-2,6-diaminoheptanedioate-D-alanine + N-Acetyl-D-glucosamine(anhydrous)N-Acetylmuramic acid  (cytosol)
   Genes: WP_092384448.1

6. UDP-N-acetylmuramate:L-alanyl-gamma-D-glutamyl-meso-diaminopimelate-D-alanine ligase (UM4PL)
   L-alanine-D-glutamate-meso-2,6-diaminoheptanedioate-D-alanine + ATP + UDP-N-acetylmuramate -> ADP + H+ + Phosphate + UDP-N-acetylmuramoyl-L-alanyl-D-gamma-glutamyl-meso-2,6-diaminopimelate-D-alanine  (cytosol)
   Genes: WP_092387020.1

7. UDP-N-acetylmuramoyl-L-alanyl-D-gamma-glutamyl-meso-2,6-diaminopimelate-D-alanine L,D-carboxypeptidase (UM4PCP)
   H2O + UDP-N-acetylmuramoyl-L-alanyl-D-gamma-glutamyl-meso-2,6-diaminopimelate-D-alanine -> D-Alanine + UDP-N-acetylmuramoyl-L-alanyl-D-gamma-glutamyl-meso-2,6-diaminopimelate  (cytosol)

8. N-Acetyl-D-glucosamine(anhydrous)N-Acetylmuramyl beta -1,4-N-acetylglucosaminidase (AGMH)
   N-Acetyl-D-glucosamine(anhydrous)N-Acetylmuramic acid + H2O -> N-Acetyl-D-glucosamine + 1,6-anhydrous-N-Acetylmuramate  (cytosol)
   Genes: WP_092389602.1

9. N-acetylglucosamine kinase (ACGAMK), EC 2.7.1.59
   N-Acetyl-D-glucosamine + ATP -> N-Acetyl-D-glucosamine 6-phosphate + ADP + H+  (cytosol)

10. 1,6-anhydrous-N-Acetylmuramate kinase (ANHMK)
   1,6-anhydrous-N-Acetylmuramate + ATP + H2O -> N-acetylmuramate 6-phosphate + ADP + H+  (cytosol)
   Genes: WP_092389482.1

11. N-Acetyl-D-glucosamine(anhydrous)N-Acetylmuramyl-tetrapeptide beta -1,4-N-acetylglucosaminidase (AGM4PH)
   N-Acetyl-D-glucosamine(anhydrous)N-Acetylmuramyl-tetrapeptide + H2O -> N-Acetyl-D-glucosamine + 1,6-anhydrous-N-Acetylmuramyl-tetrapeptide  (cytosol)
   Genes: WP_092389602.1

12. Anhydrous-N-Acetylmuramyl-tetrapeptide amidase (AM4PA)
   1,6-anhydrous-N-Acetylmuramyl-tetrapeptide + H2O -> L-alanine-D-glutamate-meso-2,6-diaminoheptanedioate-D-alanine + 1,6-anhydrous-N-Acetylmuramate  (cytosol)
   Genes: WP_092384448.1

13. Murein D,D-endopeptidase (murein4px4p) (periplasm) (MDDEP1pp)
   H2O + Two disacharide linked murein units, tetrapeptide corsslinked tetrapeptide (A2pm->D-ala) (middle of chain) -> Two linked disacharide tetrapeptide murein units (uncrosslinked, middle of chain)  (periplasm)
   Genes: WP_092385557.1

14. Murein lytic transglycosylase (murein4p4p) (periplasm) (MLTGY1pp)
   Two linked disacharide tetrapeptide murein units (uncrosslinked, middle of chain) -> 2 N-Acetyl-D-glucosamine(anhydrous)N-Acetylmuramyl-tetrapeptide  (periplasm)
   Genes: WP_092384871.1 or WP_092386462.1 or WP_092387002.1 or WP_092389612.1 or WP_092389819.1

15. Murein L,D-endopeptidase (murein5px3p) (periplasm) (MLDEP2pp)
   H2O + Two disacharide linked murein units, pentapeptide corsslinked tripeptide (A2pm->A2pm) (middle of chain) -> Two linked disacharide pentapeptide and tripeptide murein units (uncrosslinked, middle of chain)  (periplasm)
   Genes: WP_092383193.1 or WP_092383418.1 or WP_092386418.1 or WP_092387358.1 or WP_092389362.1 or WP_092389364.1 or WP_092389610.1

16. Murein lytic transglycosylase (murein4p3p) (periplasm) (MLTGY2pp)
   Two linked disacharide tetrapeptide and tripeptide murein units (uncrosslinked, middle of chain) -> N-Acetyl-D-glucosamine(anhydrous)N-Acetylmuramyl-tripeptide + N-Acetyl-D-glucosamine(anhydrous)N-Acetylmuramyl-tetrapeptide  (periplasm)
   Genes: WP_092384871.1 or WP_092386462.1 or WP_092387002.1 or WP_092389612.1 or WP_092389819.1

17. N-Acetyl-D-glucosamine(anhydrous)N-Acetylmuramyl-tripeptide amidase (periplasm) (AGM3PApp)
   N-Acetyl-D-glucosamine(anhydrous)N-Acetylmuramyl-tripeptide + H2O -> L-alanine-D-glutamate-meso-2,6-diaminoheptanedioate + N-Acetyl-D-glucosamine(anhydrous)N-Acetylmuramic acid  (periplasm)
   Genes: WP_092389798.1

18. GlcNAc-anhMurNAc transport in via proton symport (periplasm) (AGMt2pp)
   N-Acetyl-D-glucosamine(anhydrous)N-Acetylmuramic acid [periplasm] + H+ [periplasm] -> N-Acetyl-D-glucosamine(anhydrous)N-Acetylmuramic acid [cytosol] + H+ [cytosol]
   Genes: WP_092384465.1

19. GlcNAc-anhMurNAc tripeptide transport in via proton symport (periplasm) (AGM3Pt2pp)
   N-Acetyl-D-glucosamine(anhydrous)N-Acetylmuramyl-tripeptide [periplasm] + H+ [periplasm] -> N-Acetyl-D-glucosamine(anhydrous)N-Acetylmuramyl-tripeptide [cytosol] + H+ [cytosol]
   Genes: WP_092384465.1

20. N-Acetyl-D-glucosamine(anhydrous)N-Acetylmuramyl-tripeptide amidase (AGM3PA)
   N-Acetyl-D-glucosamine(anhydrous)N-Acetylmuramyl-tripeptide + H2O -> L-alanine-D-glutamate-meso-2,6-diaminoheptanedioate + N-Acetyl-D-glucosamine(anhydrous)N-Acetylmuramic acid  (cytosol)
   Genes: WP_092384448.1

21. UDP-N-acetylmuramate:L-alanyl-gamma-D-glutamyl-meso-diaminopimelate ligase (UM3PL)
   L-alanine-D-glutamate-meso-2,6-diaminoheptanedioate + ATP + UDP-N-acetylmuramate -> ADP + H+ + Phosphate + UDP-N-acetylmuramoyl-L-alanyl-D-gamma-glutamyl-meso-2,6-diaminopimelate  (cytosol)
   Genes: WP_092387020.1

22. N-Acetyl-D-glucosamine(anhydrous)N-Acetylmuramyl-tripeptide beta -1,4-N-acetylglucosaminidase (AGM3PH)
   N-Acetyl-D-glucosamine(anhydrous)N-Acetylmuramyl-tripeptide + H2O -> N-Acetyl-D-glucosamine + 1,6-anhydrous-N-Acetylmuramyl-tripeptide  (cytosol)
   Genes: WP_092389602.1

23. Anhydrous-N-Acetylmuramyl-tripeptide amidase (AM3PA)
   1,6-anhydrous-N-Acetylmuramyl-tripeptide + H2O -> L-alanine-D-glutamate-meso-2,6-diaminoheptanedioate + 1,6-anhydrous-N-Acetylmuramate  (cytosol)
   Genes: WP_092384448.1

24. Murein lytic transglycosylase (murein3p3p) (periplasm) (MLTGY3pp)
   Two linked disacharide tripeptide murein units (uncrosslinked, middle of chain) -> 2 N-Acetyl-D-glucosamine(anhydrous)N-Acetylmuramyl-tripeptide  (periplasm)
   Genes: WP_092384871.1 or WP_092386462.1 or WP_092387002.1 or WP_092389612.1 or WP_092389819.1

Genes: WP_092384448.1, WP_092389798.1, WP_092389602.1, WP_092384465.1, WP_092389482.1, WP_092385557.1, WP_092383193.1, WP_092383418.1, WP_092386418.1, WP_092387358.1, WP_092389362.1, WP_092389364.1, WP_092389610.1, WP_092384871.1, WP_092386462.1, WP_092387002.1, WP_092389612.1, WP_092389819.1, WP_092387020.1